AMP biosynthesis via salvage pathway in Staphylococcus saccharolyticus

Class: Purine metabolism. Proteins placed by automatic annotation (unreviewed entries).

Sub-pathway: AMP from ADP
Step 1 of 1: adenylate kinase (EC 2.7.4.3). Genes: adk (NCTC11807_00858, A0A380H038)
  AMP + ATP = 2 ADP [RHEA:12973]

Sub-pathway: AMP from adenine
Step 1 of 1: adenine phosphoribosyltransferase (EC 2.4.2.7). Genes: apt (NCTC11807_01392, A0A380H4L3)
  AMP + diphosphate = 5-phospho-alpha-D-ribose 1-diphosphate + adenine [RHEA:16609]
